Oxidative phosphorylation in Paragemmobacter aquarius

Class: Energy metabolism. Proteins placed by automatic annotation (unreviewed entries).

Member: cytochrome-c oxidase (EC 7.1.1.9). Genes: ctaD (HYN69_11310, A0A2S0UML2), ctaD (HYN69_13975, A0A2S0UNR6)
  4 Fe(II)-[cytochrome c] + O2 + 8 H(+)(in) = 4 Fe(III)-[cytochrome c] + 2 H2O + 4 H(+)(out) [RHEA:11436]
Other members. Genes: ccoP (HYN69_14655, A0A2S0UP34)
